Tetrahydrofolate biosynthesis in Chanos chanos

Class: Cofactor biosynthesis. Proteins placed by automatic annotation (unreviewed entries).

Sub-pathway: 5,6,7,8-tetrahydrofolate from 7,8-dihydrofolate
Step 1 of 1: dihydrofolate reductase (EC 1.5.1.3). Genes: dhfr (A0A6J2WU66)
  (6S)-5,6,7,8-tetrahydrofolate + NADP(+) = 7,8-dihydrofolate + NADPH + H(+) [RHEA:15009]
